Protoporphyrin-IX biosynthesis in Burkholderia gladioli BSR3

Class: Porphyrin-containing compound metabolism. Proteins placed by automatic annotation (unreviewed entries).

Sub-pathway: 5-aminolevulinate from L-glutamyl-tRNA(Glu)
Step 1 of 2: glutamyl-tRNA reductase (EC 1.2.1.70). Genes: hemA (bgla_1g04420, F2L7D0)
  (S)-4-amino-5-oxopentanoate + tRNA(Glu) + NADP(+) = L-glutamyl-tRNA(Glu) + NADPH + H(+) [RHEA:12344]
Step 2 of 2: glutamate-1-semialdehyde 2,1-aminomutase (EC 5.4.3.8). Genes: hemL (bgla_1g08670, F2L9G0)
  (S)-4-amino-5-oxopentanoate = 5-aminolevulinate [RHEA:14265]

Sub-pathway: coproporphyrinogen-III from 5-aminolevulinate
Step 1 of 4: porphobilinogen synthase (EC 4.2.1.24). Genes: bgla_1g03330 (F2LHV0)
  2 5-aminolevulinate = porphobilinogen + 2 H2O + H(+) [RHEA:24064]
Step 2 of 4: hydroxymethylbilane synthase (EC 2.5.1.61). Genes: hemC (bgla_1g31170, F2LG74)
  4 porphobilinogen + H2O = hydroxymethylbilane + 4 NH4(+) [RHEA:13185]
Step 4 of 4: uroporphyrinogen decarboxylase (EC 4.1.1.37). Genes: hemE (bgla_1g00970, F2LH73)
  uroporphyrinogen III + 4 H(+) = coproporphyrinogen III + 4 CO2 [RHEA:19865]

Sub-pathway: protoporphyrinogen-IX from coproporphyrinogen-III (AdoMet route)
Step 1 of 1: coproporphyrinogen dehydrogenase (EC 1.3.98.3). Genes: bgla_1g08310 (F2L9C5)
  coproporphyrinogen III + 2 S-adenosyl-L-methionine = protoporphyrinogen IX + 2 5'-deoxyadenosine + 2 L-methionine + 2 CO2 [RHEA:15425]

Sub-pathway: protoporphyrinogen-IX from coproporphyrinogen-III (O2 route)
Step 1 of 1: coproporphyrinogen oxidase (EC 1.3.3.3). Genes: hemF (bgla_1g29750, F2LEU9)
  coproporphyrinogen III + O2 + 2 H(+) = protoporphyrinogen IX + 2 CO2 + 2 H2O [RHEA:18257]

Sub-pathway: protoporphyrin-IX from protoporphyrinogen-IX
Step 1 of 1. Genes: bgla_1g05870 (F2L961)
  protoporphyrinogen IX + 3 A = protoporphyrin IX + 3 AH2 [RHEA:62000]
